A KEGG organism pathway
Organism: Gimibacter soli (Prokaryotes > Bacteria > Alphaproteobacteria > Gimibacter)
Derived from the reference map by orthology, which does not show that the pathway is active here.

Reactions:
D-Glucose 1-phosphate => UDP-glucose. UTP + D-Glucose 1-phosphate <=> Diphosphate + UDP-glucose (R00289, EC 2.7.7.9). Catalysed by UTP--glucose-1-phosphate uridylyltransferase: galU (PH603_05105).
D-Glucose => D-Glucose 6-phosphate. ATP + D-Glucose <=> ADP + D-Glucose 6-phosphate (R00299, EC 2.7.1.2). Catalysed by glucokinase: glk (PH603_00685), glk (PH603_16235).
alpha,alpha-Trehalose => D-Glucose + beta-D-Glucose 1-phosphate. alpha,alpha-Trehalose + Orthophosphate <=> D-Glucose + beta-D-Glucose 1-phosphate (R02727, EC 2.4.1.64). Catalysed by alpha,alpha-trehalose phosphorylase: PH603_05795.
beta-D-Glucose 1-phosphate <=> D-Glucose 6-phosphate (R11310, EC 5.4.2.6). Catalysed by beta-phosphoglucomutase: pgmB (PH603_05790).
D-Glucose 6-phosphate <=> D-Fructose 6-phosphate (R00771, EC 5.3.1.9). Catalysed by glucose-6-phosphate isomerase: PH603_05110.
Cellobiose => D-Glucose. Cellobiose + H2O <=> 2 D-Glucose (R00306, EC 3.2.1.21). Catalysed by beta-glucosidase: PH603_05910, PH603_05915, PH603_05960, PH603_06060, PH603_13140, PH603_16320.
Cellodextrin => Cellobiose + D-Glucose. Cellodextrin + (n-2) H2O <=> (n-2) D-Glucose + Cellobiose (R02887, EC 3.2.1.21). Catalysed by beta-glucosidase: PH603_05910, PH603_05915, PH603_05960, PH603_06060, PH603_13140, PH603_16320.
Maltose => D-Glucose. Maltose + H2O <=> 2 D-Glucose (R00028, EC 3.2.1.20). Catalysed by alpha-glucosidase: PH603_00710, PH603_08700.
Sucrose => D-Glucose + D-Fructose. Sucrose + H2O <=> D-Fructose + D-Glucose (R00801, EC 3.2.1.20). Catalysed by alpha-glucosidase: PH603_00710, PH603_08700.
D-Fructose => D-Fructose 6-phosphate. ATP + D-Fructose <=> ADP + D-Fructose 6-phosphate (R00760, EC 2.7.1.4). Catalysed by fructokinase: PH603_06070, PH603_12910.
beta-D-Glucoside => D-Glucose. beta-D-Glucoside + H2O <=> D-Glucose + ROH (R03527, EC 3.2.1.21). Catalysed by beta-glucosidase: PH603_05910, PH603_05915, PH603_05960, PH603_06060, PH603_13140, PH603_16320.

The pathway described above: Starch and sucrose metabolism - Gimibacter soli
KEGG pathway gso00500
Class: Metabolism > Carbohydrate metabolism
